Tyrosine, Tryptophan, and Phenylalanine Metabolism in Leifsonia xyli SE134
Subsystem of EMBL GEMs Leifsonia xyli SE134, a genome-scale metabolic model of Leifsonia xyli SE134. It holds 21 reactions and 20 genes.
The model file names no subsystems; reactions are grouped by the subsystem or pathway that their identifiers have in BiGG, VMH, KEGG or MetaCyc, so a group may be only a fragment of its pathway.

- D-Erythrose 4-phosphate + H2O + Phosphoenolpyruvate → 2-Dehydro-3-deoxy-D-arabino-heptonate 7-phosphate + Phosphate in the cytosol. 3-deoxy-D-arabino-heptulosonate 7-phosphate synthetase (EC 2.5.1.54), encoded by WP_064109329.1.
- 2-Dehydro-3-deoxy-D-arabino-heptonate 7-phosphate → 3-Dehydroquinate + Phosphate in the cytosol. 3-dehydroquinate synthase (EC 4.2.3.4), no gene assigned.
- 3-Dehydroquinate → 3-Dehydroshikimate + H2O in the cytosol. 3-dehydroquinate dehydratase, irreversible (EC 4.2.1.10), encoded by WP_064109200.1.
- 3-Dehydroshikimate + H+ + NADPH ⇌ NADP+ + Shikimate in the cytosol. Shikimate dehydrogenase (EC 1.1.1.282), encoded by WP_064110498.1.
- ATP + Shikimate → ADP + H+ + Shikimate 5-phosphate in the cytosol. Shikimate kinase (EC 2.7.1.71), encoded by WP_064109202.1.
- Phosphoenolpyruvate + Shikimate 5-phosphate ⇌ 5-O-(1-Carboxyvinyl)-3-phosphoshikimate + Phosphate in the cytosol. 3-phosphoshikimate 1-carboxyvinyltransferase (EC 2.5.1.19), encoded by WP_064111198.1.
- 5-O-(1-Carboxyvinyl)-3-phosphoshikimate → Chorismate + Phosphate in the cytosol. Chorismate synthase (EC 4.2.3.5), no gene assigned.
- Chorismate + L-Glutamine → Anthranilate + L-Glutamate + H+ + Pyruvate in the cytosol. Anthranilate synthase (EC 4.1.3.27), encoded by WP_064109088.1 or WP_064111375.1.
- Anthranilate + 5-Phospho-alpha-D-ribose 1-diphosphate → Diphosphate + N-(5-Phospho-D-ribosyl)anthranilate in the cytosol. Anthranilate phosphoribosyltransferase (EC 2.4.2.18), encoded by WP_064109288.1.
- N-(5-Phospho-D-ribosyl)anthranilate → 1-(2-Carboxyphenylamino)-1-deoxy-D-ribulose 5-phosphate in the cytosol. Phosphoribosylanthranilate isomerase (irreversible) (EC 5.3.1.24), encoded by WP_064109373.1.
- 1-(2-Carboxyphenylamino)-1-deoxy-D-ribulose 5-phosphate + H+ → C'-(3-Indolyl)-glycerol 3-phosphate + CO2 + H2O in the cytosol. Indole-3-glycerol-phosphate synthase (EC 4.1.1.48), encoded by WP_064109177.1.
- C'-(3-Indolyl)-glycerol 3-phosphate + L-Serine → Glyceraldehyde 3-phosphate + H2O + L-Tryptophan in the cytosol. Tryptophan synthase (indoleglycerol phosphate) (EC 4.2.1.20), encoded by WP_064109175.1 and WP_064109176.1.
- C'-(3-Indolyl)-glycerol 3-phosphate → Glyceraldehyde 3-phosphate + Indole in the cytosol. Tryptophan synthase (indoleglycerol phosphate) (EC 4.2.1.20), encoded by WP_064109175.1 and WP_064109176.1.
- Indole + L-Serine → H2O + L-Tryptophan in the cytosol. Tryptophan synthase (indole) (EC 4.2.1.20), encoded by WP_064109175.1 and WP_064109176.1.
- 2-Oxoglutarate + L-Phenylalanine ⇌ L-Glutamate + Phenylpyruvate in the cytosol. Phenylalanine transaminase (EC 2.6.1.9), encoded by WP_064109089.1 or WP_064109411.1 or WP_064110453.1 or WP_064111871.1 or WP_064112183.1.
- 2-Oxoglutarate + L-Tyrosine ⇌ 3-(4-Hydroxyphenyl)pyruvate + L-Glutamate in the cytosol. Tyrosine transaminase (EC 2.6.1.1, 2.6.1.5, 2.6.1.57), encoded by WP_064109411.1 or WP_064110453.1 or WP_064111871.1 or WP_064112183.1.
- Chorismate → Prephenate in the cytosol. Chorismate mutase (EC 5.4.99.5), encoded by WP_064110083.1.
- NAD+ + Prephenate → 3-(4-Hydroxyphenyl)pyruvate + CO2 + NADH in the cytosol. Prephenate dehydrogenase (EC 1.3.1.12), encoded by WP_064110083.1 or WP_064111258.1.
- H+ + Prephenate → CO2 + H2O + Phenylpyruvate in the cytosol. Prephenate dehydratase (EC 4.2.1.91), encoded by WP_064110269.1.
- H+ + Indolepyruvate ⇌ CO2 + Indole 3 acetaldehyde in the cytosol. Indole 3 pyruvate decarboxylase (EC 4.1.1.74), no gene assigned.
- CoA + Indolepyruvate + Ferredoxin (oxidized form 4:2) ⇌ CO2 + H+ + Ferredoxin (reduced form 4:2) + S-2-(indol-3-yl)acetyl-CoA in the cytosol. Indolepyruvate ferredoxin oxidoreductase, no gene assigned.